RNA processing > pre-mRNA splicing > U6-associated LSm accessory ribonucleoprotein complex > component LSm3
Spirodela polyrhiza, MapMan bin assignment (PLAZA 5.0)

Identifier: 16.2.3.3
Parent bin: RNA processing > pre-mRNA splicing > U6-associated LSm accessory ribonucleoprotein complex

Genes assigned to this bin (1):
- Spipo0G0125600
